Galactose metabolism - Phytophthora sojae
KEGG pathway psoj00052
Organism: Phytophthora sojae (Eukaryotes > Protists > Stramenopiles > Oomycetes)
Genes are placed on KEGG's reference pathway by orthology. The organism may not use every step.
Class: Metabolism > Carbohydrate metabolism

Galactose degradation, Leloir pathway, galactose => alpha-D-glucose-1P (module M00632, partly present)
(1) D-Galactose <=> alpha-D-Galactose (R10619, EC 5.1.3.3). Catalysed by aldose 1-epimerase: PHYSODRAFT_286472.
(2) alpha-D-Galactose => alpha-D-Galactose 1-phosphate. ATP + alpha-D-Galactose <=> ADP + alpha-D-Galactose 1-phosphate (R01092, EC 2.7.1.6). Catalysed by galactokinase: PHYSODRAFT_530509, PHYSODRAFT_319592.
(3) alpha-D-Galactose 1-phosphate + UDP-glucose <=> UDP-alpha-D-galactose + D-Glucose 1-phosphate. Reaction R00955. No gene is listed for this step.
(4) UDP-alpha-D-galactose <=> UDP-glucose. Reaction R00291. No gene is listed for this step.

Further reactions
  D-Tagatose 6-phosphate <=> D-Tagatose 1,6-bisphosphate. D-Tagatose 6-phosphate + ATP <=> D-Tagatose 1,6-bisphosphate + ADP (R03236, EC 2.7.1.11). Catalysed by 6-phosphofructokinase 1: PHYSODRAFT_343844.
  D-Tagatose 6-phosphate <=> D-Tagatose 1,6-bisphosphate. CTP + D-Tagatose 6-phosphate <=> CDP + D-Tagatose 1,6-bisphosphate (R03237, EC 2.7.1.11). Catalysed by 6-phosphofructokinase 1: PHYSODRAFT_343844.
  D-Tagatose 6-phosphate <=> D-Tagatose 1,6-bisphosphate. UTP + D-Tagatose 6-phosphate <=> UDP + D-Tagatose 1,6-bisphosphate (R03238, EC 2.7.1.11). Catalysed by 6-phosphofructokinase 1: PHYSODRAFT_343844.
  D-Tagatose 6-phosphate <=> D-Tagatose 1,6-bisphosphate. ITP + D-Tagatose 6-phosphate <=> IDP + D-Tagatose 1,6-bisphosphate (R03239, EC 2.7.1.11). Catalysed by 6-phosphofructokinase 1: PHYSODRAFT_343844.
  alpha-D-Galactose 1-phosphate <=> UDP-alpha-D-galactose. UTP + alpha-D-Galactose 1-phosphate <=> Diphosphate + UDP-alpha-D-galactose (R00502, EC 2.7.7.64). Catalysed by UDP-sugar pyrophosphorylase: PHYSODRAFT_312734.
  alpha-D-Glucose <=> alpha-D-Glucose 6-phosphate. ATP + alpha-D-Glucose <=> ADP + alpha-D-Glucose 6-phosphate (R01786, EC 2.7.1.2). Catalysed by glucokinase: PHYSODRAFT_286936, PHYSODRAFT_355187.
  Sucrose => D-Glucose + D-Fructose. Sucrose + H2O <=> D-Fructose + D-Glucose (R00801, EC 3.2.1.20, 3.2.1.26). Catalysed by beta-fructofuranosidase: PHYSODRAFT_319617, PHYSODRAFT_251811; lysosomal alpha-glucosidase: PHYSODRAFT_472609.
  Raffinose => Melibiose. Raffinose + H2O <=> Melibiose + D-Fructose (R02410, EC 3.2.1.26). Catalysed by beta-fructofuranosidase: PHYSODRAFT_319617, PHYSODRAFT_251811.
  Stachyose => D-Gal alpha 1->6D-Gal alpha 1->6D-Glucose. Stachyose + H2O <=> D-Gal alpha 1->6D-Gal alpha 1->6D-Glucose + D-Fructose (R03635, EC 3.2.1.26). Catalysed by beta-fructofuranosidase: PHYSODRAFT_319617, PHYSODRAFT_251811.
  D-Glucose 1-phosphate <=> UDP-glucose. UTP + D-Glucose 1-phosphate <=> Diphosphate + UDP-glucose (R00289, EC 2.7.7.64, 2.7.7.9). Catalysed by UTP--glucose-1-phosphate uridylyltransferase: PHYSODRAFT_510163; UDP-sugar pyrophosphorylase: PHYSODRAFT_312734.
  D-Glucose 1-phosphate <=> alpha-D-Glucose 6-phosphate (R00959, EC 5.4.2.2). Catalysed by phosphoglucomutase: PHYSODRAFT_554034, PHYSODRAFT_518128.

Compounds on the reference map, across all species
UDP-glucose; D-Glucose; UDP-alpha-D-galactose; D-Fructose 6-phosphate; Sucrose; D-Fructose; D-Glucose 1-phosphate; Glycerone phosphate; Glycerol; D-Glyceraldehyde 3-phosphate; D-Galactose; myo-Inositol; D-Mannose; Lactose; alpha-D-Glucose; alpha-D-Galactose 1-phosphate; Raffinose; D-Glyceraldehyde; alpha-D-Glucose 6-phosphate; D-Sorbitol; D-Tagatose; D-Galactonate; alpha-D-Galactose; D-Tagatose 6-phosphate; D-Galactose 6-phosphate; N-Acetyl-D-galactosamine; 2-Dehydro-3-deoxy-D-galactonate; alpha-D-Galactosyl-(1->3)-1D-myo-inositol; 2-Dehydro-3-deoxy-6-phospho-D-galactonate; Stachyose; Galactitol; D-Galactosamine; D-Galactono-1,5-lactone; D-Galactono-1,4-lactone; UDP-alpha-D-galactofuranose; D-Tagatose 1,6-bisphosphate; Lactose 6'-phosphate; Melibiitol; Epimelibiose; 3-beta-D-Galactosyl-sn-glycerol; Melibiose; D-Gal alpha 1->6D-Gal alpha 1->6D-Glucose; Galactan; Galactitol 1-phosphate; N-Acetyl-D-galactosamine 6-phosphate; D-Galactosamine 6-phosphate

Related pathways
  Glycolysis / Gluconeogenesis; Pentose phosphate pathway; Pentose and glucuronate interconversions; Fructose and mannose metabolism; Amino sugar and nucleotide sugar metabolism
